A KEGG organism pathway
Organism: Thermus antranikianii (Prokaryotes > Bacteria > Deinococcota > Thermus)
Genes are placed on KEGG's reference pathway by orthology. The organism may not use every step.

Reactions:
  UDP-glucose <=> UDP-glucuronate. UDP-glucose + H2O + 2 NAD+ <=> UDP-glucuronate + 2 NADH + 2 H+ (R00286, EC 1.1.1.22). Catalysed by UDPglucose 6-dehydrogenase: KNN15_05650.
  D-Xylulose <=> D-Xylulose 5-phosphate. ATP + D-Xylulose <=> ADP + D-Xylulose 5-phosphate (R01639, EC 2.7.1.17). Catalysed by xylulokinase: KNN15_08180.
  2,5-Dioxopentanoate => 2-Oxoglutarate. 2,5-Dioxopentanoate + NAD+ + H2O <=> 2-Oxoglutarate + NADH + H+ (R11768, EC 1.2.1.-). Catalysed by alpha-ketoglutaric semialdehyde dehydrogenase: KNN15_11465.
  D-Ribulose 5-phosphate <=> D-Xylulose 5-phosphate (R01529, EC 5.1.3.1). Catalysed by ribulose-phosphate 3-epimerase: KNN15_01490.
  D-Ribulose 1-phosphate <=> Glycerone phosphate + Glycolaldehyde (R12696, EC 4.1.2.17). Catalysed by L-fuculose-phosphate aldolase: KNN15_06345.

This pathway is Pentose and glucuronate interconversions - Thermus antranikianii.
KEGG pathway tant00040
Class: Metabolism > Carbohydrate metabolism
